# Glyoxylate and dicarboxylate metabolism - Pseudoblastomonas marina
KEGG pathway bmaa00630
Organism: Pseudoblastomonas marina (Prokaryotes > Bacteria > Alphaproteobacteria > Pseudoblastomonas)
Genes are placed on KEGG's reference pathway by orthology. The organism may not use every step.
Class: Metabolism > Carbohydrate metabolism

Glyoxylate cycle (module M00012, complete in this genome)
1. Acetyl-CoA + Oxaloacetate <=> Citrate. Citrate + CoA <=> Acetyl-CoA + H2O + Oxaloacetate (R00351, EC 2.3.3.1). Catalysed by citrate synthase: T8S45_04240.
2. Citrate <=> cis-Aconitate. Citrate <=> cis-Aconitate + H2O (R01325, EC 4.2.1.3). Catalysed by aconitate hydratase A / 2-methylisocitrate dehydratase: acnA (T8S45_13090).
3. cis-Aconitate <=> Isocitrate. Isocitrate <=> cis-Aconitate + H2O (R01900, EC 4.2.1.3). Catalysed by aconitate hydratase A / 2-methylisocitrate dehydratase: acnA.
4. Isocitrate => Glyoxylate. Isocitrate <=> Succinate + Glyoxylate (R00479, EC 4.1.3.1). Catalysed by isocitrate/methylisocitrate lyase: aceA (T8S45_04555).
5. Acetyl-CoA + Glyoxylate <=> (S)-Malate. (S)-Malate + CoA <=> Acetyl-CoA + H2O + Glyoxylate (R00472, EC 2.3.3.9). Catalysed by malate synthase: T8S45_06730.
6. (S)-Malate <=> Oxaloacetate. (S)-Malate + NAD+ <=> Oxaloacetate + NADH + H+ (R00342, EC 1.1.1.37). Catalysed by malate dehydrogenase: mdh (T8S45_02540).

Propanoyl-CoA metabolism, propanoyl-CoA => succinyl-CoA (module M00741, complete in this genome)
1. Propanoyl-CoA => (S)-Methylmalonyl-CoA. ATP + Propanoyl-CoA + HCO3- <=> ADP + Orthophosphate + (S)-Methylmalonyl-CoA (R01859, EC 6.4.1.3). Catalysed by propionyl-CoA carboxylase alpha subunit: T8S45_04895; propionyl-CoA carboxylase beta subunit: T8S45_04930.
2. (S)-Methylmalonyl-CoA => (R)-Methylmalonyl-CoA. (R)-Methylmalonyl-CoA <=> (S)-Methylmalonyl-CoA (R02765, EC 5.1.99.1). Catalysed by methylmalonyl-CoA/ethylmalonyl-CoA epimerase: mce (T8S45_04920).
3. (R)-Methylmalonyl-CoA <=> Succinyl-CoA (R00833, EC 5.4.99.2). Catalysed by methylmalonyl-CoA mutase: scpA (T8S45_04910).

Further reactions
  Acetyl-CoA => Acetoacetyl-CoA. 2 Acetyl-CoA <=> CoA + Acetoacetyl-CoA (R00238, EC 2.3.1.9). Catalysed by acetyl-CoA C-acetyltransferase: T8S45_04385, T8S45_12495.
  Acetoacetyl-CoA => (R)-3-Hydroxybutanoyl-CoA. (R)-3-Hydroxybutanoyl-CoA + NADP+ <=> Acetoacetyl-CoA + NADPH + H+ (R01977, EC 1.1.1.36). Catalysed by acetoacetyl-CoA reductase: phbB (T8S45_12720).
  (2S)-Ethylmalonyl-CoA <=> (2R)-Ethylmalonyl-CoA (R09979, EC 5.1.99.1). Catalysed by methylmalonyl-CoA/ethylmalonyl-CoA epimerase: mce.
  2-Phosphoglycolate => Glycolate. 2-Phosphoglycolate + H2O <=> Glycolate + Orthophosphate (R01334, EC 3.1.3.18). Catalysed by phosphoglycolate phosphatase: T8S45_08395.
  Glycine => L-Serine. 5,10-Methylenetetrahydrofolate + Glycine + H2O <=> Tetrahydrofolate + L-Serine (R00945, EC 2.1.2.1). Catalysed by glycine hydroxymethyltransferase: glyA (T8S45_05195).
  Hydroxypyruvate => D-Glycerate. D-Glycerate + NAD+ <=> Hydroxypyruvate + NADH + H+ (R01388, EC 1.1.1.26). Catalysed by glyoxylate reductase: T8S45_04395.
  Glycine => Ammonia. Glycine + Tetrahydrofolate + NAD+ <=> 5,10-Methylenetetrahydrofolate + Ammonia + CO2 + NADH + H+ (R01221, EC 1.4.1.27). Catalysed by glycine cleavage system P protein (glycine dehydrogenase) subunit 1: gcvPA (T8S45_06590); glycine cleavage system P protein (glycine dehydrogenase) subunit 2: gcvPB (T8S45_06585); dihydrolipoyl dehydrogenase: lpdA (T8S45_02510), lpdA (T8S45_04120); glycine cleavage system T protein (aminomethyltransferase): gcvT (T8S45_06600); glycine cleavage system H protein: gcvH (T8S45_06595).
  Glycolate <=> Glyoxylate. Glycolate + NAD+ <=> Glyoxylate + NADH + H+ (R00717, EC 1.1.1.26). Catalysed by glyoxylate reductase: T8S45_04395.
  L-Glutamate => L-Glutamine. ATP + L-Glutamate + Ammonia <=> ADP + Orthophosphate + L-Glutamine (R00253, EC 6.3.1.2). Catalysed by glutamine synthetase: glnA (T8S45_08085).
  Acetate => Acetyl-CoA. ATP + Acetate + CoA <=> AMP + Diphosphate + Acetyl-CoA (R00235, EC 6.2.1.1). Catalysed by acetyl-CoA synthetase: acs (T8S45_00120).
  4-Hydroxy-2-oxoglutarate <=> Pyruvate + Glyoxylate (R00470, EC 4.1.3.42). Catalysed by 2-dehydro-3-deoxyphosphogluconate aldolase / (4S)-4-hydroxy-2-oxoglutarate aldolase: eda (T8S45_09235).
  N-Formylderivatives => Formate. L-Formylkynurenine + H2O <=> Formate + L-Kynurenine (R01959, EC 3.5.1.9). Catalysed by arylformamidase: kynB (T8S45_09125).

Modules complete in this genome
  Glyoxylate cycle (M00012)
  Propanoyl-CoA metabolism, propanoyl-CoA => succinyl-CoA (M00741)
  Glycine cleavage system (M00621)
